L-tryptophan degradation via kynurenine pathway in Flexivirga caeni

Class: Amino-acid degradation. Proteins placed by automatic annotation (unreviewed entries).

Sub-pathway: L-kynurenine from L-tryptophan
Step 1 of 2: tryptophan 2,3-dioxygenase (EC 1.13.11.11). Genes: kynA (EFY87_02340, A0A3M9MK43)
  L-tryptophan + O2 = N-formyl-L-kynurenine [RHEA:24536]
